A KEGG organism pathway
Organism: Alcaligenes aquatilis (Prokaryotes > Bacteria > Betaproteobacteria > Alcaligenes)
Derived from the reference map by orthology, which does not show that the pathway is active here.
Only part of this genome's gene assignments is listed here.

Reaction sequence 1 (genes listed for only part of it)
1. L-Glutamate => 4-Aminobutanoate. L-Glutamate <=> 4-Aminobutanoate + CO2 (R00261, EC 4.1.1.15). Catalysed by glutamate decarboxylase: D3M96_12135.
2. 4-Aminobutanoate <=> Succinate semialdehyde. Reaction R01648 or R10178.
3. Succinate semialdehyde => Succinate. Succinate semialdehyde + NAD+ + H2O <=> Succinate + NADH + H+ (R00713, EC 1.2.1.16). Catalysed by succinate-semialdehyde dehydrogenase / glutarate-semialdehyde dehydrogenase: D3M96_14725, D3M96_17650, D3M96_19390. Alternatively: Succinate semialdehyde + NADP+ + H2O <=> Succinate + NADPH + H+ (R00714, EC 1.2.1.16, 1.2.1.79). Catalysed by succinate-semialdehyde dehydrogenase / glutarate-semialdehyde dehydrogenase: D3M96_14725, D3M96_17650, D3M96_19390.

Further reactions
- L-Glutamate <=> Ammonia + 2-Oxoglutarate. L-Glutamate + NAD+ + H2O <=> 2-Oxoglutarate + Ammonia + NADH + H+ (R00243, EC 1.4.1.3). Catalysed by glutamate dehydrogenase (NAD(P)+): D3M96_00930.
- L-Glutamate <=> Ammonia + 2-Oxoglutarate. L-Glutamate + NADP+ + H2O <=> 2-Oxoglutarate + Ammonia + NADPH + H+ (R00248, EC 1.4.1.13, 1.4.1.3, 1.4.1.4). Catalysed by glutamate dehydrogenase (NAD(P)+): D3M96_00930; glutamate dehydrogenase (NADP+): D3M96_12545; glutamate synthase (NADPH) large chain: D3M96_01630; glutamate synthase (NADPH) small chain: D3M96_01625.
- L-Glutamine + 2-Oxoglutarate => L-Glutamate. 2 L-Glutamate + NADP+ <=> L-Glutamine + 2-Oxoglutarate + NADPH + H+ (R00114, EC 1.4.1.13). Catalysed by glutamate synthase (NADPH) large chain: D3M96_01630; glutamate synthase (NADPH) small chain: D3M96_01625.
- L-Glutamine => Ammonia + L-Glutamate. L-Glutamine + H2O <=> L-Glutamate + Ammonia (R00256, EC 6.3.5.5). Catalysed by carbamoyl-phosphate synthase large subunit: D3M96_05200; carbamoyl-phosphate synthase small subunit: D3M96_05195.
- L-Glutamine => Carbamoyl phosphate. 2 ATP + L-Glutamine + HCO3- + H2O <=> 2 ADP + Orthophosphate + L-Glutamate + Carbamoyl phosphate (R00575, EC 6.3.5.5). Catalysed by carbamoyl-phosphate synthase large subunit: D3M96_05200; carbamoyl-phosphate synthase small subunit: D3M96_05195.
- L-Glutamine => D-Glucosamine 6-phosphate. L-Glutamine + D-Fructose 6-phosphate <=> L-Glutamate + D-Glucosamine 6-phosphate (R00768, EC 2.6.1.16). Catalysed by glutamine---fructose-6-phosphate transaminase (isomerizing): glmS (D3M96_18780).
- L-Glutamine => 5-Phosphoribosylamine. 5-Phosphoribosylamine + Diphosphate + L-Glutamate <=> L-Glutamine + 5-Phospho-alpha-D-ribose 1-diphosphate + H2O (R01072, EC 2.4.2.14). Catalysed by amidophosphoribosyltransferase: D3M96_11120.
- (S)-1-Pyrroline-5-carboxylate <=> L-Glutamate. (S)-1-Pyrroline-5-carboxylate + NAD+ + 2 H2O <=> L-Glutamate + NADH + H+ (R00707, EC 1.2.1.88). Catalysed by RHH-type transcriptional regulator, proline utilization regulon repressor / proline dehydrogenase / delta 1-pyrroline-5-carboxylate dehydrogenase: D3M96_08700, D3M96_14730.
- (S)-1-Pyrroline-5-carboxylate <=> L-Glutamate. (S)-1-Pyrroline-5-carboxylate + NADP+ + 2 H2O <=> L-Glutamate + NADPH + H+ (R00708, EC 1.2.1.88). Catalysed by RHH-type transcriptional regulator, proline utilization regulon repressor / proline dehydrogenase / delta 1-pyrroline-5-carboxylate dehydrogenase: D3M96_08700, D3M96_14730.
- L-Alanine <=> Pyruvate. L-Alanine + 2-Oxoglutarate <=> Pyruvate + L-Glutamate (R00258, EC 2.6.1.2). Catalysed by alanine-synthesizing transaminase: D3M96_12920.
- L-Aspartate <=> Oxaloacetate. L-Aspartate + 2-Oxoglutarate <=> Oxaloacetate + L-Glutamate (R00355, EC 2.6.1.1). Catalysed by aspartate aminotransferase: D3M96_00175.
- L-Aspartate => Oxaloacetate. L-Aspartate + H2O + Oxygen <=> Oxaloacetate + Ammonia + Hydrogen peroxide (R00357, EC 1.4.3.16). Catalysed by L-aspartate oxidase: nadB (D3M96_09605).
- L-Asparagine => L-Aspartate. L-Asparagine + H2O <=> L-Aspartate + Ammonia (R00485, EC 3.5.1.1). Catalysed by L-asparaginase: D3M96_00905.
- L-Aspartate => Fumarate. L-Aspartate <=> Fumarate + Ammonia (R00490, EC 4.3.1.1). Catalysed by aspartate ammonia-lyase: D3M96_10380, aspA (D3M96_15180).
- L-Aspartate => N6-(1,2-Dicarboxyethyl)-AMP. GTP + IMP + L-Aspartate <=> GDP + Orthophosphate + N6-(1,2-Dicarboxyethyl)-AMP (R01135, EC 6.3.4.4). Catalysed by adenylosuccinate synthase: D3M96_12365.
- N6-(1,2-Dicarboxyethyl)-AMP => Fumarate. N6-(1,2-Dicarboxyethyl)-AMP <=> Fumarate + AMP (R01083, EC 4.3.2.2). Catalysed by adenylosuccinate lyase: D3M96_13125.
- L-Aspartate => N-Carbamoyl-L-aspartate. Carbamoyl phosphate + L-Aspartate <=> Orthophosphate + N-Carbamoyl-L-aspartate (R01397, EC 2.1.3.2). Catalysed by aspartate carbamoyltransferase catalytic subunit: D3M96_11885.
- L-Aspartate => N-(L-Arginino)succinate. ATP + L-Citrulline + L-Aspartate <=> AMP + Diphosphate + N-(L-Arginino)succinate (R01954, EC 6.3.4.5). Catalysed by argininosuccinate synthase: D3M96_08510.
- N-(L-Arginino)succinate => Fumarate. N-(L-Arginino)succinate <=> Fumarate + L-Arginine (R01086, EC 4.3.2.1). Catalysed by argininosuccinate lyase: argH (D3M96_11370).

This pathway is Alanine, aspartate and glutamate metabolism - Alcaligenes aquatilis.
KEGG pathway aaqu00250
Class: Metabolism > Amino acid metabolism
